Pyrimidine metabolism in Streptomyces scopuliridis RB72 NRRL B 24574
Subsystem of EMBL GEMs Streptomyces scopuliridis RB72 NRRL B 24574, a genome-scale metabolic model of Streptomyces scopuliridis RB72 NRRL B 24574. It holds 4 reactions and 3 genes.
The model file names no subsystems; reactions are grouped by the subsystem or pathway that their identifiers have in BiGG, VMH, KEGG or MetaCyc, so a group may be only a fragment of its pathway.

1. DCTP deaminase, EC 3.5.4.13
   CTP + H+ + H2O => Ammonium + UTP  (cytosol)
   Genes: dcd

2. ITP:cytidine 5'-phosphotransferase, EC 2.7.1.48
   Cytidine + ITP => CMP + H+ + IDP  (cytosol)
   Genes: WP_030355706.1

3. Thymidylate synthase (FAD dependent), EC 2.1.1.148
   DUMP + H+ + 5,10-Methylenetetrahydrofolate + NADPH => DTMP + NADP+ + 5,6,7,8-Tetrahydrofolate  (cytosol)
   Genes: WP_030351642.1

4. Uridine kinase (ITP:Uridine), EC 2.7.1.48
   ITP + Uridine => H+ + IDP + UMP  (cytosol)
   Genes: WP_030355706.1

Genes: dcd, WP_030355706.1, WP_030351642.1